Pathway: Circadian rhythm - Gorilla gorilla gorilla (western lowland gorilla)
KEGG pathway ggo04710
Organism: Gorilla gorilla gorilla (western lowland gorilla) (Eukaryotes > Animals > Mammals > Primates)
The steps and any description are KEGG's general ones. This genome's genes are matched to them by orthology.
Class: Organismal Systems > Environmental adaptation

Interactions and regulation (reference wiring, genes placed by orthology)
RORA/RORB/RORC is linked to NFIL3, BMAL1 and CRY1/CRY2 (relation type not given).
CREB1 is linked to PER1/PER2/PER3 (relation type not given).
NR1D1/NR1D2 is linked to NFIL3, BMAL1 and CRY1/CRY2 (relation type not given).
NFIL3 is linked to RORA/RORB/RORC, NR1D1/NR1D2 and PER1/PER2/PER3 (relation type not given).
BHLHE40/BHLHE41 is linked to BMAL1 (relation type not given).
DBP is linked to RORA/RORB/RORC, NR1D1/NR1D2 and PER1/PER2/PER3 (relation type not given).
The complex of CRY1/CRY2 + PER2 + CSNK1D/CSNK1E is linked to the complex of BMAL1 + CLOCK/NPAS2 (relation type not given).
The complex of BMAL1 + CLOCK/NPAS2 is linked to CRY1/CRY2, PER1/PER2/PER3, BHLHE40/BHLHE41, DBP and NR1D1/NR1D2 (relation type not given).
CSNK1D/CSNK1E is linked to PER1/PER2/PER3 (relation type not given).
The complex of RBX1 group (RBX1, CUL1, SKP1, 101148010 [SKP1]) + FBXW11/BTRC is linked to PER1/PER2/PER3 (relation type not given).
The complex of RBX1 group + FBXL21P is linked to CRY1/CRY2 (relation type not given).
FBXL21P is linked to FBXL3 (relation type not given).
The complex of RBX1 group + FBXL3 is linked to CRY1/CRY2 (relation type not given).
PRKAA2 group (PRKAA2, PRKAA1, PRKAB1, PRKAB2, PRKAG2, PRKAG3, PRKAG1) is linked to CRY1/CRY2 (relation type not given).

Genes
CLOCK (101140472): circadian locomoter output cycles protein kaput [K02223; EC 2.3.1.48]
CRY1 (101125276): cryptochrome [K02295]
CRY2 (101138751): cryptochrome [K02295]
BMAL1 (101142443): aryl hydrocarbon receptor nuclear translocator-like protein 1 isoform X6 [K02296]
PER2 (101136580): period circadian protein homolog 2 [K02633]
101148010: S-phase kinase-associated protein 1-like [K03094]
SKP1 (101150703): S-phase kinase-associated protein 1 [K03094]
CUL1 (109025459): cullin-1 [K03347]
FBXW11 (101142383): F-box/WD repeat-containing protein 11 isoform X6 [K03362]
BTRC (101152319): F-box/WD repeat-containing protein 1A isoform X1 [K03362]
NR1D1 (101143584): nuclear receptor subfamily 1 group D member 1 isoform X1 [K03728]
BHLHE40 (101151761): class E basic helix-loop-helix protein 40 [K03729]
BHLHE41 (101150769): class E basic helix-loop-helix protein 41 [K03730]
RBX1 (101151577): E3 ubiquitin-protein ligase RBX1 [K03868; EC 2.3.2.32]
CREB1 (101144410): cyclic AMP-responsive element-binding protein 1 isoform X4 [K05870]
PRKAA2 (101137882): 5'-AMP-activated protein kinase catalytic subunit alpha-2 [K07198; EC 2.7.11.31]
PRKAA1 (101152987): 5'-AMP-activated protein kinase catalytic subunit alpha-1 isoform X2 [K07198; EC 2.7.11.31]
PRKAB1 (101126241): 5'-AMP-activated protein kinase subunit beta-1 [K07199]
PRKAB2 (101151966): 5'-AMP-activated protein kinase subunit beta-2 [K07199]
PRKAG2 (101130530): 5'-AMP-activated protein kinase subunit gamma-2 isoform X1 [K07200]
PRKAG3 (101132134): 5'-AMP-activated protein kinase subunit gamma-3 [K07200]
PRKAG1 (101143913): 5'-AMP-activated protein kinase subunit gamma-1 isoform X2 [K07200]
NR1D2 (101149929): nuclear receptor subfamily 1 group D member 2 [K08531]
RORA (101125058): nuclear receptor ROR-alpha isoform X1 [K08532]
RORB (101137996): nuclear receptor ROR-beta [K08533]
RORC (101137045): nuclear receptor ROR-gamma isoform X2 [K08534]
CSNK1D (101130738): casein kinase I isoform X1 [K08959; EC 2.7.11.1]
CSNK1E (101125954): casein kinase I isoform X1 [K08960; EC 2.7.11.1]
NPAS2 (101128296): neuronal PAS domain-containing protein 2 isoform X1 [K09026]
DBP (129528637): albumin D box-binding protein [K09056]
NFIL3 (101141549): nuclear factor interleukin-3-regulated protein [K09059]
FBXL3 (101140713): F-box/LRR-repeat protein 3 [K10269]
FBXL21P (101136492): LOW QUALITY PROTEIN: putative F-box/LRR-repeat protein 21 [K10287]
PER1 (101144689): period circadian protein homolog 1 isoform X1 [K21944]
PER3 (101132704): period circadian protein homolog 3 isoform X1 [K21945]
